Thiamine diphosphate biosynthesis in Sinomicrobium pectinilyticum

Class: Cofactor biosynthesis. Proteins placed by automatic annotation (unreviewed entries).

Sub-pathway: thiamine phosphate from 4-amino-2-methyl-5-diphosphomethylpyrimidine and 4-methyl-5-(2-phosphoethyl)-thiazole
Step 1 of 1: thiamine phosphate synthase (EC 2.5.1.3). Genes: thiE (ED312_22245, A0A3N0D2U6)
  4-methyl-5-(2-phosphooxyethyl)-thiazole + 4-amino-2-methyl-5-(diphosphooxymethyl)pyrimidine + H(+) = thiamine phosphate + diphosphate [RHEA:22328]
  2-(2-carboxy-4-methylthiazol-5-yl)ethyl phosphate + 4-amino-2-methyl-5-(diphosphooxymethyl)pyrimidine + 2 H(+) = thiamine phosphate + CO2 + diphosphate [RHEA:47848]
  2-[(2R,5Z)-2-carboxy-4-methylthiazol-5(2H)-ylidene]ethyl phosphate + 4-amino-2-methyl-5-(diphosphooxymethyl)pyrimidine + 2 H(+) = thiamine phosphate + CO2 + diphosphate [RHEA:47844]

Sub-pathway: thiamine diphosphate from thiamine phosphate
Step 1 of 1: thiamine-phosphate kinase (EC 2.7.4.16). Genes: thiL (ED312_01980, A0A3N0F1B7)
  thiamine phosphate + ATP = thiamine diphosphate + ADP [RHEA:15913]

Not placed at a step:
Member: phosphomethylpyrimidine synthase (EC 4.1.99.17). Genes: thiC (ED312_22255, A0A3N0D2W4)
  5-amino-1-(5-phospho-beta-D-ribosyl)imidazole + S-adenosyl-L-methionine = 4-amino-2-methyl-5-(phosphooxymethyl)pyrimidine + CO + 5'-deoxyadenosine + formate + L-methionine + 3 H(+) [RHEA:24840]
Member: thiazole synthase (EC 2.8.1.10). Genes: thiG (ED312_22240, A0A3N0D353)
  [ThiS sulfur-carrier protein]-C-terminal-Gly-aminoethanethioate + 2-iminoacetate + 1-deoxy-D-xylulose 5-phosphate = [ThiS sulfur-carrier protein]-C-terminal Gly-Gly + 2-[(2R,5Z)-2-carboxy-4-methylthiazol-5(2H)-ylidene]ethyl phosphate + 2 H2O + H(+) [RHEA:26297]
